Pentose phosphate pathway in Constantimarinum furrinae

Class: Carbohydrate degradation. Proteins placed by automatic annotation (unreviewed entries).

Sub-pathway: D-glyceraldehyde 3-phosphate and beta-D-fructose 6-phosphate from D-ribose 5-phosphate and D-xylulose 5-phosphate (non-oxidative stage)
Step 2 of 3: transaldolase (EC 2.2.1.2). Genes: tal (ALE3EI_2663, A0A7G8PXX4)
  D-sedoheptulose 7-phosphate + D-glyceraldehyde 3-phosphate = D-erythrose 4-phosphate + beta-D-fructose 6-phosphate [RHEA:17053]
